Lateral root initiation

Organism: Chenopodium quinoa
Source: Plant Reactome R-CQI-9030557; GO: lateral root development (GO:0048527)

Inferred computationally, by protein orthology, from the curated rice pathway; names of forms and residue numbers follow that pathway's proteins.

Part of: Lateral root development

Steps (the source gives no order; links and order are inferred where one step's product is used by another), forming a cycle whose starting point here is arbitrary:

Step 1: peptidyl-prolyl cis/trans isomerization of OsIAA11
Reaction: LOC110734416 → LOC110734416
Compartment: nucleoplasm
Catalyst: CYP2:IAA11, peptidyl-prolyl cis-trans isomerase activity (EC 5.2.1.8)
Where:
  CYP2:IAA11 = complex of LOC110699275, LOC110734416
Followed by: step 4, step 2, step 3

Step 2: Interaction of CYP2 with IAA11
Reaction: LOC110699275 + LOC110734416 → CYP2:IAA11
Compartment: nucleoplasm
Followed by: step 1

Step 3: Interaction of CYP2 with IAA13
Reaction: LOC110699275 + LOC110734416 → CYP2:IAA11
Compartment: nucleoplasm
Followed by: step 1

Step 4: Interaction of cis-trans OsIAA11 conformer with the TIR1
Reaction: IAA + LOC110734416 + LOC110737015 → TIR1:IAA:cis-trans OsIAA11
Compartment: nucleoplasm
Where:
  IAA = indole-3-acetic acid
  TIR1:IAA:cis-trans OsIAA11 = complex of LOC110737015, LOC110734416, IAA
Followed by: step 5

Step 5: Ubiquitination and degradation of cis-trans OsIAA11 conformer
Inputs: TIR1:IAA:cis-trans OsIAA11
Compartment: nucleoplasm

Participating genes (3): LOC110699275, LOC110734416, LOC110737015